A KEGG organism pathway
Organism: Paenibacillus odorifer (Prokaryotes > Bacteria > Bacilli > Paenibacillus)
Projected from a reference pathway through KEGG orthologs, so not all of it need apply to this organism.

Reaction sequence 1:
Step 1: UDP => dUDP. dUDP + Thioredoxin disulfide + H2O <=> Thioredoxin + UDP (R02018, EC 1.17.4.1). Catalysed by ribonucleoside-diphosphate reductase alpha chain: PODO_02370, PODO_10760, PODO_06795; ribonucleoside-diphosphate reductase beta chain: PODO_02365, PODO_06790.
Step 2: dUDP <=> dUTP. ATP + dUDP <=> ADP + dUTP (R02331, EC 2.7.4.6). Catalysed by nucleoside-diphosphate kinase: PODO_20620.
Step 3: dUTP => dUMP. dUTP + H2O <=> dUMP + Diphosphate (R02100, EC 3.6.1.23). Catalysed by dUTP diphosphatase: PODO_18190.
Step 4: dUMP => dTMP. dUMP + 5,10-Methylenetetrahydrofolate <=> Dihydrofolate + dTMP (R02101, EC 2.1.1.45). Catalysed by thymidylate synthase: PODO_16815. Alternatively: 5,10-Methylenetetrahydrofolate + dUMP + NADPH + H+ <=> Tetrahydrofolate + dTMP + NADP+ (R06613, EC 2.1.1.148). Catalysed by thymidylate synthase (FAD): PODO_13035.
Step 5: dTMP => dTDP. ATP + dTMP <=> ADP + dTDP (R02094, EC 2.7.4.9). Catalysed by dTMP kinase: PODO_00140.
Step 6: dTDP <=> dTTP. ATP + dTDP <=> ADP + dTTP (R02093, EC 2.7.4.6). Catalysed by nucleoside-diphosphate kinase: PODO_20620.

Reaction sequence 2:
Step 1: Uracil <=> 5,6-Dihydrouracil. 5,6-Dihydrouracil + NAD+ <=> Uracil + NADH + H+ (R00977, EC 1.3.1.1). Catalysed by dihydropyrimidine dehydrogenase (NAD+) subunit PreT: PODO_29195; dihydropyrimidine dehydrogenase (NAD+) subunit PreA: PODO_29190.
Step 2: 5,6-Dihydrouracil <=> 3-Ureidopropionate. 5,6-Dihydrouracil + H2O <=> 3-Ureidopropionate (R02269, EC 3.5.2.2). Catalysed by dihydropyrimidinase: PODO_29185.
Step 3: 3-Ureidopropionate => beta-Alanine. 3-Ureidopropionate + H2O <=> beta-Alanine + CO2 + Ammonia (R00905, EC 3.5.1.6). Catalysed by beta-ureidopropionase / N-carbamoyl-L-amino-acid hydrolase: PODO_01315.
Step 4: New starting compound: Thymine <=> (R)-5,6-Dihydrothymine. (R)-5,6-Dihydrothymine + NAD+ <=> Thymine + NADH + H+ (R11026, EC 1.3.1.1). Catalysed by dihydropyrimidine dehydrogenase (NAD+) subunit PreT: PODO_29195; dihydropyrimidine dehydrogenase (NAD+) subunit PreA: PODO_29190.
Step 5: (R)-5,6-Dihydrothymine <=> (R)-3-Ureidoisobutyrate. (R)-5,6-Dihydrothymine + H2O <=> (R)-3-Ureidoisobutyrate (R03055, EC 3.5.2.2). Catalysed by dihydropyrimidinase: PODO_29185.
Step 6: (R)-3-Ureidoisobutyrate => (R)-3-Amino-2-methylpropanoate. (R)-3-Ureidoisobutyrate + H2O <=> (R)-3-Amino-2-methylpropanoate + CO2 + Ammonia (R04666, EC 3.5.1.6). Catalysed by beta-ureidopropionase / N-carbamoyl-L-amino-acid hydrolase: PODO_01315.

Reaction sequence 3:
Step 1: UMP <=> UDP. ATP + UMP <=> ADP + UDP (R00158, EC 2.7.4.22). Catalysed by uridylate kinase: pyrH (PODO_18300).
Step 2: UDP <=> UTP. ATP + UDP <=> ADP + UTP (R00156, EC 2.7.4.6). Catalysed by nucleoside-diphosphate kinase: PODO_20620.
Step 3: UTP => CTP. ATP + UTP + Ammonia <=> ADP + Orthophosphate + CTP (R00571, EC 6.3.4.2). Catalysed by CTP synthase: PODO_00605. Alternatively: ATP + UTP + L-Glutamine + H2O <=> ADP + Orthophosphate + CTP + L-Glutamate (R00573, EC 6.3.4.2). Catalysed by CTP synthase: PODO_00605.
Step 4: CTP <=> CDP. ATP + CDP <=> ADP + CTP (R00570, EC 2.7.4.6). Catalysed by nucleoside-diphosphate kinase: PODO_20620.

Reaction sequence 4:
Step 1: ADP => dADP. dADP + Thioredoxin disulfide + H2O <=> Thioredoxin + ADP (R02017, EC 1.17.4.1). Catalysed by ribonucleoside-diphosphate reductase alpha chain: PODO_02370, PODO_10760, PODO_06795; ribonucleoside-diphosphate reductase beta chain: PODO_02365, PODO_06790.
Step 2: dADP => dATP. ATP + dADP <=> ADP + dATP (R01137, EC 2.7.4.6). Catalysed by nucleoside-diphosphate kinase: PODO_20620.
Step 3: New starting compound: GDP => dGDP. dGDP + Thioredoxin disulfide + H2O <=> GDP + Thioredoxin (R02019, EC 1.17.4.1). Catalysed by ribonucleoside-diphosphate reductase alpha chain: PODO_02370, PODO_10760, PODO_06795; ribonucleoside-diphosphate reductase beta chain: PODO_02365, PODO_06790.
Step 4: dGDP => dGTP. ATP + dGDP <=> ADP + dGTP (R01857, EC 2.7.4.6). Catalysed by nucleoside-diphosphate kinase: PODO_20620.
Step 5: New starting compound: CDP => dCDP. dCDP + Thioredoxin disulfide + H2O <=> Thioredoxin + CDP (R02024, EC 1.17.4.1). Catalysed by ribonucleoside-diphosphate reductase alpha chain: PODO_02370, PODO_10760, PODO_06795; ribonucleoside-diphosphate reductase beta chain: PODO_02365, PODO_06790.
Step 6: dCDP <=> dCTP. ATP + dCDP <=> ADP + dCTP (R02326, EC 2.7.4.6). Catalysed by nucleoside-diphosphate kinase: PODO_20620.
Step 7: New starting compound: UDP => dUDP. Reaction R02018 (PODO_02370, PODO_10760, PODO_06795, PODO_02365, PODO_06790), as in step 1 of reaction sequence 1.
Step 8: dUDP <=> dUTP. Reaction R02331 (PODO_20620), as in step 2 of reaction sequence 1.

Reaction sequence 5:
Step 1: L-Glutamine => Carbamoyl phosphate. 2 ATP + L-Glutamine + HCO3- + H2O <=> 2 ADP + Orthophosphate + L-Glutamate + Carbamoyl phosphate (R00575, EC 6.3.5.5). Catalysed by carbamoyl-phosphate synthase large subunit: PODO_23185.
Step 2: Carbamoyl phosphate => N-Carbamoyl-L-aspartate. Carbamoyl phosphate + L-Aspartate <=> Orthophosphate + N-Carbamoyl-L-aspartate (R01397, EC 2.1.3.2). Catalysed by aspartate carbamoyltransferase catalytic subunit: PODO_23200.
Step 3: N-Carbamoyl-L-aspartate <=> (S)-Dihydroorotate. (S)-Dihydroorotate + H2O <=> N-Carbamoyl-L-aspartate (R01993, EC 3.5.2.3). Catalysed by dihydroorotase: PODO_23195, PODO_15170.
Step 4: (S)-Dihydroorotate <=> Orotate. (S)-Dihydroorotate + Quinone <=> Orotate + Hydroquinone (R01868, EC 1.3.5.2). Catalysed by dihydroorotate dehydrogenase: PODO_10380. Alternatively: (S)-Dihydroorotate + NAD+ <=> Orotate + H+ + NADH (R01869, EC 1.3.1.14). Catalysed by dihydroorotate dehydrogenase electron transfer subunit: PODO_16620; dihydroorotate dehydrogenase (NAD+) catalytic subunit: PODO_16615.
Step 5: Orotate + 5-Phospho-alpha-D-ribose 1-diphosphate <=> Orotidine 5'-phosphate. Orotidine 5'-phosphate + Diphosphate <=> Orotate + 5-Phospho-alpha-D-ribose 1-diphosphate (R01870, EC 2.4.2.10). Catalysed by orotate phosphoribosyltransferase: PODO_23175.
Step 6: Orotidine 5'-phosphate => UMP. Orotidine 5'-phosphate <=> UMP + CO2 (R00965, EC 4.1.1.23). Catalysed by orotidine-5'-phosphate decarboxylase: PODO_23180.

Further reactions:
- Uracil => UMP. UMP + Diphosphate <=> Uracil + 5-Phospho-alpha-D-ribose 1-diphosphate (R00966, EC 2.4.2.9). Catalysed by uracil phosphoribosyltransferase: PODO_28780; pyrimidine operon attenuation protein / uracil phosphoribosyltransferase: PODO_23205.
- UMP => Uridine. UMP + H2O <=> Uridine + Orthophosphate (R00963, EC 3.1.3.5). Catalysed by 5'-nucleotidase: PODO_08875; 2',3'-cyclic-nucleotide 2'-phosphodiesterase / 3'-nucleotidase / 5'-nucleotidase: PODO_01135.
- Uridine => UMP. ATP + Uridine <=> ADP + UMP (R00964, EC 2.7.1.48). Catalysed by uridine kinase: PODO_01285, PODO_11855.
- Uridine => UMP. UTP + Uridine <=> UDP + UMP (R00967). Catalysed by uridine kinase: PODO_01285, PODO_11855.
- Uridine => UMP. GTP + Uridine <=> GDP + UMP (R00968, EC 2.7.1.48). Catalysed by uridine kinase: PODO_01285, PODO_11855.
- Uridine => UMP. ITP + Uridine <=> IDP + UMP (R00970). Catalysed by uridine kinase: PODO_01285, PODO_11855.
- Uridine <=> Uracil. Uridine + Orthophosphate <=> Uracil + alpha-D-Ribose 1-phosphate (R01876, EC 2.4.2.2). Catalysed by pyrimidine-nucleoside phosphorylase: deoA (PODO_21180); purine/pyrimidine-nucleoside phosphorylase: PODO_05885.
- Uridine => UMP. dGTP + Uridine <=> dGDP + UMP (R01880). Catalysed by uridine kinase: PODO_01285, PODO_11855.
- Uridine => UMP. dTTP + Uridine <=> dTDP + UMP (R02097). Catalysed by uridine kinase: PODO_01285, PODO_11855.
- Uridine => UMP. dCTP + Uridine <=> dCDP + UMP (R02327). Catalysed by uridine kinase: PODO_01285, PODO_11855.
- Uridine => UMP. dUTP + Uridine <=> dUDP + UMP (R02332). Catalysed by uridine kinase: PODO_01285, PODO_11855.
- dUMP => dUDP. ATP + dUMP <=> ADP + dUDP (R02098, EC 2.7.4.9). Catalysed by dTMP kinase: PODO_00140.
- dUMP => Deoxyuridine. dUMP + H2O <=> Deoxyuridine + Orthophosphate (R02102, EC 3.1.3.5, 3.1.3.89). Catalysed by 5'-nucleotidase: PODO_08875; 2',3'-cyclic-nucleotide 2'-phosphodiesterase / 3'-nucleotidase / 5'-nucleotidase: PODO_01135; 5'-deoxynucleotidase: PODO_09475.
- Deoxyuridine => dUMP. ATP + Deoxyuridine <=> ADP + dUMP (R02099, EC 2.7.1.21). Catalysed by thymidine kinase: PODO_21295.
- Deoxyuridine <=> Uracil. Deoxyuridine + Orthophosphate <=> Uracil + 2-Deoxy-D-ribose 1-phosphate (R02484, EC 2.4.2.2). Catalysed by pyrimidine-nucleoside phosphorylase: deoA.
- dTMP => Thymidine. dTMP + H2O <=> Thymidine + Orthophosphate (R01569, EC 3.1.3.5, 3.1.3.89). Catalysed by 5'-nucleotidase: PODO_08875; 2',3'-cyclic-nucleotide 2'-phosphodiesterase / 3'-nucleotidase / 5'-nucleotidase: PODO_01135; 5'-deoxynucleotidase: PODO_09475.
- Thymidine => dTMP. ATP + Thymidine <=> ADP + dTMP (R01567, EC 2.7.1.21). Catalysed by thymidine kinase: PODO_21295.
- Thymidine <=> Thymine + 2-Deoxy-D-ribose 1-phosphate. Thymidine + Orthophosphate <=> Thymine + 2-Deoxy-D-ribose 1-phosphate (R01570, EC 2.4.2.2). Catalysed by pyrimidine-nucleoside phosphorylase: deoA; purine/pyrimidine-nucleoside phosphorylase: PODO_05885.
- dTTP => dTMP. dTTP + H2O <=> dTMP + Diphosphate (R11323, EC 3.6.1.-). Catalysed by nucleoside triphosphate pyrophosphatase: PODO_24545.
- UTP => UMP. UTP + H2O <=> UMP + Diphosphate (R00662, EC 3.6.1.-). Catalysed by nucleoside triphosphate pyrophosphatase: PODO_24545.
- UTP => dUTP. UTP + Formate <=> dUTP + CO2 + H2O (R11635, EC 1.1.98.6). Catalysed by ribonucleoside-triphosphate reductase (formate): PODO_02380.
- CTP => CMP. CTP + H2O <=> CMP + Diphosphate (R00515, EC 3.6.1.-). Catalysed by nucleoside triphosphate pyrophosphatase: PODO_24545.
- Cytosine <=> Cytidine. Cytidine + Orthophosphate <=> Cytosine + alpha-D-Ribose 1-phosphate (R02296, EC 2.4.2.2). Catalysed by pyrimidine-nucleoside phosphorylase: deoA; purine/pyrimidine-nucleoside phosphorylase: PODO_05885.
- Cytidine => CMP. ATP + Cytidine <=> ADP + CMP (R00513, EC 2.7.1.48). Catalysed by uridine kinase: PODO_01285, PODO_11855.
- CMP => Cytidine. CMP + H2O <=> Cytidine + Orthophosphate (R00511, EC 3.1.3.5). Catalysed by 5'-nucleotidase: PODO_08875; 2',3'-cyclic-nucleotide 2'-phosphodiesterase / 3'-nucleotidase / 5'-nucleotidase: PODO_01135.
- Cytidine => CMP. UTP + Cytidine <=> UDP + CMP (R00516). Catalysed by uridine kinase: PODO_01285, PODO_11855.
- CMP <=> CDP. ATP + CMP <=> ADP + CDP (R00512, EC 2.7.4.25). Catalysed by CMP/dCMP kinase: PODO_20720.
- dCMP => dUMP. dCMP + H2O <=> dUMP + Ammonia (R01663, EC 3.5.4.12). Catalysed by dCMP deaminase: PODO_23935.
- dCMP => Deoxycytidine. dCMP + H2O <=> Deoxycytidine + Orthophosphate (R01664, EC 3.1.3.5, 3.1.3.89). Catalysed by 5'-nucleotidase: PODO_08875; 2',3'-cyclic-nucleotide 2'-phosphodiesterase / 3'-nucleotidase / 5'-nucleotidase: PODO_01135; 5'-deoxynucleotidase: PODO_09475.
- Deoxycytidine => dCMP. ATP + Deoxycytidine <=> ADP + dCMP (R01666, EC 2.7.1.74). Catalysed by deoxyadenosine/deoxycytidine kinase: PODO_09905.
- dCMP <=> dCDP. ATP + dCMP <=> ADP + dCDP (R01665, EC 2.7.4.25). Catalysed by CMP/dCMP kinase: PODO_20720.
- 2'-Deoxy-5-hydroxymethylcytidine-5'-diphosphate => 2'-Deoxy-5-hydroxymethylcytidine-5'-triphosphate. 2'-Deoxy-5-hydroxymethylcytidine-5'-diphosphate + ATP <=> 2'-Deoxy-5-hydroxymethylcytidine-5'-triphosphate + ADP (R00139, EC 2.7.4.6). Catalysed by nucleoside-diphosphate kinase: PODO_20620.
- Deoxycytidine => Deoxyuridine. Deoxycytidine + H2O <=> Deoxyuridine + Ammonia (R02485, EC 3.5.4.5). Catalysed by cytidine deaminase: PODO_10765, PODO_23070, PODO_23590.
- Cytidine => CMP. GTP + Cytidine <=> GDP + CMP (R00517, EC 2.7.1.48). Catalysed by uridine kinase: PODO_01285, PODO_11855.
- Cytidine => CMP. dATP + Cytidine <=> dADP + CMP (R01548). Catalysed by uridine kinase: PODO_01285, PODO_11855.
- Cytidine => Uridine. Cytidine + H2O <=> Uridine + Ammonia (R01878, EC 3.5.4.5). Catalysed by cytidine deaminase: PODO_10765, PODO_23070, PODO_23590.
- Cytidine => CMP. dGTP + Cytidine <=> dGDP + CMP (R02091). Catalysed by uridine kinase: PODO_01285, PODO_11855.
- Cytidine => CMP. dCTP + Cytidine <=> dCDP + CMP (R02371). Catalysed by uridine kinase: PODO_01285, PODO_11855.
- Cytidine => CMP. dUTP + Cytidine <=> dUDP + CMP (R02372). Catalysed by uridine kinase: PODO_01285, PODO_11855.
- CTP => dCTP. CTP + Formate <=> dCTP + CO2 + H2O (R11636, EC 1.1.98.6). Catalysed by ribonucleoside-triphosphate reductase (formate): PODO_02380.
- 2',3'-Cyclic UMP => 3'-UMP. 2',3'-Cyclic UMP + H2O <=> 3'-UMP (R03538, EC 3.1.4.16). Catalysed by 2',3'-cyclic-nucleotide 2'-phosphodiesterase / 3'-nucleotidase: PODO_05070; 2',3'-cyclic-nucleotide 2'-phosphodiesterase / 3'-nucleotidase / 5'-nucleotidase: PODO_01135; 2',3'-cyclic-nucleotide 2'-phosphodiesterase: PODO_18070.
- 3'-UMP => Uridine. 3'-UMP + H2O <=> Uridine + Orthophosphate (R01877, EC 3.1.3.6). Catalysed by 2',3'-cyclic-nucleotide 2'-phosphodiesterase / 3'-nucleotidase: PODO_05070; 2',3'-cyclic-nucleotide 2'-phosphodiesterase / 3'-nucleotidase / 5'-nucleotidase: PODO_01135.
- 2',3'-Cyclic CMP => 3'-CMP. 2',3'-Cyclic CMP + H2O <=> 3'-CMP (R03929, EC 3.1.4.16). Catalysed by 2',3'-cyclic-nucleotide 2'-phosphodiesterase / 3'-nucleotidase: PODO_05070; 2',3'-cyclic-nucleotide 2'-phosphodiesterase / 3'-nucleotidase / 5'-nucleotidase: PODO_01135; 2',3'-cyclic-nucleotide 2'-phosphodiesterase: PODO_18070.
- 3'-CMP => Cytidine. 3'-CMP + H2O <=> Cytidine + Orthophosphate (R02370, EC 3.1.3.6). Catalysed by 2',3'-cyclic-nucleotide 2'-phosphodiesterase / 3'-nucleotidase: PODO_05070; 2',3'-cyclic-nucleotide 2'-phosphodiesterase / 3'-nucleotidase / 5'-nucleotidase: PODO_01135.

This pathway is Pyrimidine metabolism - Paenibacillus odorifer.
KEGG pathway pod00240
Class: Metabolism > Nucleotide metabolism

Modules complete in this genome:
- Pyrimidine degradation, uracil => beta-alanine, thymine => 3-aminoisobutanoate (M00046)
- Pyrimidine ribonucleotide biosynthesis, UMP => UDP/UTP,CDP/CTP (M00052)
- Deoxyribonucleotide biosynthesis, ADP/GDP/CDP/UDP => dATP/dGTP/dCTP/dUTP (M00053)
- Pyrimidine deoxyribonucleotide biosynthesis, UDP => dTTP (M00938)
